One carbon pool by folate - Streptomyces bathyalis
KEGG pathway sbat00670
Organism: Streptomyces bathyalis (Prokaryotes > Bacteria > Actinomycetota > Streptomyces)
The steps and any description are KEGG's general ones. This genome's genes are matched to them by orthology.
Class: Metabolism > Metabolism of cofactors and vitamins

[C1-unit interconversion, prokaryotes (module M00140, complete in this genome)]
1. Tetrahydrofolate <=> 5,10-Methylenetetrahydrofolate. 5,10-Methylenetetrahydrofolate + Glycine + H2O <=> Tetrahydrofolate + L-Serine (R00945, EC 2.1.2.1). Catalysed by glycine hydroxymethyltransferase: G4Z16_08640.
2. 5,10-Methylenetetrahydrofolate <=> 5,10-Methenyltetrahydrofolate. 5,10-Methylenetetrahydrofolate + NADP+ <=> 5,10-Methenyltetrahydrofolate + NADPH (R01220, EC 1.5.1.5). Catalysed by methylenetetrahydrofolate dehydrogenase (NADP+) / methenyltetrahydrofolate cyclohydrolase: G4Z16_11565.
3. 5,10-Methenyltetrahydrofolate <=> 10-Formyltetrahydrofolate. 5,10-Methenyltetrahydrofolate + H2O <=> 10-Formyltetrahydrofolate + H+ (R01655, EC 3.5.4.9). Catalysed by methylenetetrahydrofolate dehydrogenase (NADP+) / methenyltetrahydrofolate cyclohydrolase: G4Z16_11565; methenyltetrahydrofolate cyclohydrolase: G4Z16_31605.
4. 10-Formyltetrahydrofolate <=> Tetrahydrofolate. Tetrahydrofolate + Formate + ATP <=> ADP + Orthophosphate + 10-Formyltetrahydrofolate (R00943, EC 6.3.4.3). Catalysed by formate--tetrahydrofolate ligase: G4Z16_31610.

[Cysteine biosynthesis, homocysteine + serine => cysteine (module M00338, complete in this genome)]
1. L-Serine + L-Homocysteine => L-Cystathionine. L-Serine + L-Homocysteine <=> L-Cystathionine + H2O (R01290, EC 4.2.1.22). Catalysed by cystathionine beta-synthase: G4Z16_21235.
2. L-Cystathionine => L-Cysteine. L-Cystathionine + H2O <=> L-Cysteine + Ammonia + 2-Oxobutanoate (R01001, EC 4.4.1.1). Catalysed by cystathionine gamma-lyase: G4Z16_15830.

[Methionine degradation (module M00035, partly present)]
1. L-Methionine => S-Adenosyl-L-methionine. Orthophosphate + Diphosphate + S-Adenosyl-L-methionine <=> ATP + L-Methionine + H2O (R00177, EC 2.5.1.6). Catalysed by S-adenosylmethionine synthetase: G4Z16_29530.
2. S-Adenosyl-L-methionine => S-Adenosyl-L-homocysteine. Reaction R04858. No gene is listed for this step.
3. S-Adenosyl-L-homocysteine => L-Homocysteine. S-Adenosyl-L-homocysteine + H2O <=> Adenosine + L-Homocysteine (R00192, EC 3.13.2.1). Catalysed by adenosylhomocysteinase: G4Z16_21545.
4. L-Serine + L-Homocysteine => L-Cystathionine. Reaction R01290 (G4Z16_21235), as in step 1 of module M00338.

[Further reactions]
Betaine aldehyde => Betaine. Betaine aldehyde + NAD+ + H2O <=> Betaine + NADH + 2 H+ (R02565, EC 1.2.1.8). Catalysed by betaine-aldehyde dehydrogenase: G4Z16_07675, G4Z16_07700, G4Z16_11530, G4Z16_17990.
Betaine aldehyde => Betaine. Betaine aldehyde + NADP+ + H2O <=> Betaine + NADPH + 2 H+ (R02566, EC 1.2.1.8). Catalysed by betaine-aldehyde dehydrogenase: G4Z16_07675, G4Z16_07700, G4Z16_11530, G4Z16_17990.
5-Methyltetrahydrofolate <=> Tetrahydrofolate. 5-Methyltetrahydrofolate + L-Homocysteine <=> Tetrahydrofolate + L-Methionine (R00946, EC 2.1.1.13). Catalysed by 5-methyltetrahydrofolate--homocysteine methyltransferase: metH (G4Z16_28685).
Tetrahydrofolate <=> 5,10-Methylenetetrahydrofolate. [Protein]-S8-aminomethyldihydrolipoyllysine + Tetrahydrofolate <=> Dihydrolipoylprotein + 5,10-Methylenetetrahydrofolate + Ammonia (R04125, EC 2.1.2.10). Catalysed by glycine cleavage system T protein (aminomethyltransferase): gcvT (G4Z16_08630).
5,10-Methylenetetrahydrofolate <=> Tetrahydrofolate. 5,10-Methylenetetrahydrofolate + dUMP + NADPH + H+ <=> Tetrahydrofolate + dTMP + NADP+ (R06613, EC 2.1.1.148). Catalysed by thymidylate synthase (FAD): G4Z16_07315.
5,10-Methylenetetrahydrofolate => 5-Methyltetrahydrofolate. 5-Methyltetrahydrofolate + NAD+ <=> 5,10-Methylenetetrahydrofolate + NADH + H+ (R07168, EC 1.5.1.54). Catalysed by methylenetetrahydrofolate reductase (NADH): metF (G4Z16_26130).
5,10-Methenyltetrahydrofolate => Folinic acid. Folinic acid <=> 5,10-Methenyltetrahydrofolate + H2O (R02300, EC 2.1.2.10). Catalysed by glycine cleavage system T protein (aminomethyltransferase): gcvT.
Folinic acid => 5,10-Methenyltetrahydrofolate. ATP + Folinic acid + H+ <=> ADP + Orthophosphate + 5,10-Methenyltetrahydrofolate (R02301, EC 6.3.3.2). Catalysed by 5-formyltetrahydrofolate cyclo-ligase: G4Z16_20435.
5,10-Methenyltetrahydrofolate => Tetrahydrofolate. 5'-Phosphoribosylglycinamide + 5,10-Methenyltetrahydrofolate + H2O <=> 5'-Phosphoribosyl-N-formylglycinamide + Tetrahydrofolate (R04326, EC 2.1.2.2). Catalysed by phosphoribosylglycinamide formyltransferase 1: G4Z16_11595.
10-Formyltetrahydrofolate => Tetrahydrofolate. 10-Formyltetrahydrofolate + H2O <=> Formate + Tetrahydrofolate (R00944, EC 3.5.1.10). Catalysed by formyltetrahydrofolate deformylase: purU (G4Z16_19620).
10-Formyltetrahydrofolate <=> Tetrahydrofolate. 10-Formyltetrahydrofolate + 5'-Phosphoribosylglycinamide <=> Tetrahydrofolate + 5'-Phosphoribosyl-N-formylglycinamide (R04325, EC 2.1.2.2). Catalysed by phosphoribosylglycinamide formyltransferase 1: G4Z16_11595.
10-Formyltetrahydrofolate <=> Tetrahydrofolate. 10-Formyltetrahydrofolate + 1-(5'-Phosphoribosyl)-5-amino-4-imidazolecarboxamide <=> Tetrahydrofolate + 1-(5'-Phosphoribosyl)-5-formamido-4-imidazolecarboxamide (R04560, EC 2.1.2.3). Catalysed by phosphoribosylaminoimidazolecarboxamide formyltransferase / IMP cyclohydrolase: purH (G4Z16_11590).
L-Homocysteine => L-Methionine. S-Methyl-L-methionine + L-Homocysteine <=> 2 L-Methionine (R11063, EC 2.1.1.10). Catalysed by homocysteine S-methyltransferase: mmuM (G4Z16_06405).

[Other genes on the map]
gcvP (G4Z16_30690): aminomethyl-transferring glycine dehydrogenase [K00281; EC 1.4.4.2]
lpdA (G4Z16_25795): dihydrolipoyl dehydrogenase [K00382; EC 1.8.1.4]
gcvH (G4Z16_08635): glycine cleavage system protein GcvH [K02437]

[Modules complete in this genome]
C1-unit interconversion, prokaryotes (M00140)
Cysteine biosynthesis, homocysteine + serine => cysteine (M00338)
Glycine cleavage system (M00621)
